Peptidoglycan biosynthesis in Lactococcus lactis subsp. lactis Il1403

Class: Cell wall biogenesis. Proteins placed by automatic annotation (unreviewed entries).

Member: tetrahydrofolate synthase (EC 6.3.2.17). Genes: folC (L0177, Q9CGE0)
  (6S)-5,6,7,8-tetrahydrofolyl-(gamma-L-Glu)(n) + L-glutamate + ATP = (6S)-5,6,7,8-tetrahydrofolyl-(gamma-L-Glu)(n+1) + ADP + phosphate + H(+) [RHEA:10580]
Member: UDP-N-acetylmuramoyl-tripeptide--D-alanyl-D-alanine ligase (EC 6.3.2.10). Genes: murF (L141766, Q9CIL4)
  D-alanyl-D-alanine + UDP-N-acetyl-alpha-D-muramoyl-L-alanyl-gamma-D-glutamyl-meso-2,6-diaminopimelate + ATP = UDP-N-acetyl-alpha-D-muramoyl-L-alanyl-gamma-D-glutamyl-meso-2,6-diaminopimeloyl-D-alanyl-D-alanine + ADP + phosphate + H(+) [RHEA:28374]
  UDP-N-acetyl-alpha-D-muramoyl-L-alanyl-gamma-D-glutamyl-L-lysine + D-alanyl-D-alanine + ATP = UDP-N-acetyl-alpha-D-muramoyl-L-alanyl-gamma-D-glutamyl-L-lysyl-D-alanyl-D-alanine + ADP + phosphate + H(+) [RHEA:16085]
Member: lipid II isoglutaminyl synthase (glutamine-hydrolyzing) (EC 6.3.5.13); glutaminase (EC 3.5.1.2). Genes: cobQ (L113931, Q9CGJ1)
  beta-D-GlcNAc-(1->4)-Mur2Ac(oyl-L-Ala-gamma-D-Glu-L-Lys-D-Ala-D-Ala)-di-trans,octa-cis-undecaprenyl diphosphate + L-glutamine + ATP + H2O = beta-D-GlcNAc-(1->4)-Mur2Ac(oyl-L-Ala-D-isoglutaminyl-L-Lys-D-Ala-D-Ala)-di-trans,octa-cis-undecaprenyl diphosphate + L-glutamate + ADP + phosphate + H(+) [RHEA:57928]
  L-glutamine + H2O = L-glutamate + NH4(+) [RHEA:15889]
Member: lipid II isoglutaminyl synthase (glutamine-hydrolyzing) (EC 6.3.5.13). Genes: ylbD (L114717, Q9CGJ0)
  beta-D-GlcNAc-(1->4)-Mur2Ac(oyl-L-Ala-gamma-D-Glu-L-Lys-D-Ala-D-Ala)-di-trans,octa-cis-undecaprenyl diphosphate + L-glutamine + ATP + H2O = beta-D-GlcNAc-(1->4)-Mur2Ac(oyl-L-Ala-D-isoglutaminyl-L-Lys-D-Ala-D-Ala)-di-trans,octa-cis-undecaprenyl diphosphate + L-glutamate + ADP + phosphate + H(+) [RHEA:57928]
  beta-D-GlcNAc-(1->4)-Mur2Ac(oyl-L-Ala-gamma-D-Glu-L-Lys-D-Ala-D-Ala)-di-trans,octa-cis-undecaprenyl diphosphate + ATP = beta-D-GlcNAc-(1->4)-Mur2Ac(oyl-L-Ala-gamma-D-O-P-Glu-L-Lys-D-Ala-D-Ala)-di-trans,octa-cis-undecaprenyl diphosphate + ADP [RHEA:59488]
  beta-D-GlcNAc-(1->4)-Mur2Ac(oyl-L-Ala-gamma-D-O-P-Glu-L-Lys-D-Ala-D-Ala)-di-trans,octa-cis-undecaprenyl diphosphate + NH4(+) = beta-D-GlcNAc-(1->4)-Mur2Ac(oyl-L-Ala-D-isoglutaminyl-L-Lys-D-Ala-D-Ala)-di-trans,octa-cis-undecaprenyl diphosphate + phosphate + H(+) [RHEA:57932]
Other members. Genes: dacA (L139168, Q9CDF8)
